# Thiamine metabolism - Vallitalea pronyensis
KEGG pathway vpy00730
Organism: Vallitalea pronyensis (Prokaryotes > Bacteria > Clostridia > Vallitalea)
Genes are placed on KEGG's reference pathway by orthology. The organism may not use every step.
Class: Metabolism > Metabolism of cofactors and vitamins

Thiamine biosynthesis, prokaryotes, AIR (+ DXP/tyrosine) => TMP/TPP (module M00127, partly present):
(1) Sulfur-carrier protein => Adenylyl-[sulfur-carrier protein]. Sulfur-carrier protein + ATP <=> Adenylyl-[sulfur-carrier protein] + Diphosphate (R07459, EC 2.7.7.73). Catalysed by sulfur carrier protein ThiS adenylyltransferase: thiF (HZI73_14335).
(2) Adenylyl-[sulfur-carrier protein] => Thiocarboxy-[sulfur-carrier protein]. [Enzyme]-S-sulfanylcysteine + Adenylyl-[sulfur-carrier protein] + Reduced acceptor <=> AMP + Thiocarboxy-[sulfur-carrier protein] + [Enzyme]-cysteine + Acceptor (R07461, EC 2.8.1.4). Catalysed by tRNA uracil 4-sulfurtransferase: thiI (HZI73_16915).
(3) New starting compound: L-Tyrosine => Iminoglycine. L-Tyrosine + S-Adenosyl-L-methionine + Reduced acceptor <=> Iminoglycine + 4-Cresol + 5'-Deoxyadenosine + L-Methionine + Acceptor (R10246, EC 4.1.99.19). Catalysed by 2-iminoacetate synthase: hydG (HZI73_01490), thiH (HZI73_14345).
(4) 1-Deoxy-D-xylulose 5-phosphate + Iminoglycine + Thiocarboxy-[sulfur-carrier protein] => 2-[(2R,5Z)-2-Carboxy-4-methylthiazol-5(2H)-ylidene]ethyl phosphate. 1-Deoxy-D-xylulose 5-phosphate + Iminoglycine + Thiocarboxy-[sulfur-carrier protein] <=> 2-[(2R,5Z)-2-Carboxy-4-methylthiazol-5(2H)-ylidene]ethyl phosphate + Sulfur-carrier protein + 2 H2O (R10247, EC 2.8.1.10). Catalysed by thiazole synthase: HZI73_14340.
(5) 2-[(2R,5Z)-2-Carboxy-4-methylthiazol-5(2H)-ylidene]ethyl phosphate => 2-(2-Carboxy-4-methylthiazol-5-yl)ethyl phosphate. Reaction R09977. No gene is listed for this step.
(6) New starting compound: Aminoimidazole ribotide => 4-Amino-2-methyl-5-(phosphooxymethyl)pyrimidine. Aminoimidazole ribotide + S-Adenosyl-L-methionine <=> 4-Amino-2-methyl-5-(phosphooxymethyl)pyrimidine + 5'-Deoxyadenosine + L-Methionine + Formate + CO (R03472, EC 4.1.99.17). Catalysed by phosphomethylpyrimidine synthase: thiC (HZI73_13770).
(7) 4-Amino-2-methyl-5-(phosphooxymethyl)pyrimidine => 4-Amino-5-hydroxymethyl-2-methylpyrimidine diphosphate. ATP + 4-Amino-2-methyl-5-(phosphooxymethyl)pyrimidine <=> ADP + 4-Amino-5-hydroxymethyl-2-methylpyrimidine diphosphate (R04509, EC 2.7.4.7). Catalysed by hydroxymethylpyrimidine/phosphomethylpyrimidine kinase: thiD (HZI73_13760).
(8) 4-Amino-5-hydroxymethyl-2-methylpyrimidine diphosphate + 2-(2-Carboxy-4-methylthiazol-5-yl)ethyl phosphate => Thiamin monophosphate. Reaction R10712. No gene is listed for this step.
(9) Thiamin monophosphate => Thiamin diphosphate. Reaction R00617. No gene is listed for this step.

Thiamine salvage pathway, HMP/HET => TMP (module M00899, partly present):
(1) 5-(2-Hydroxyethyl)-4-methylthiazole => 4-Methyl-5-(2-phosphooxyethyl)thiazole. ATP + 5-(2-Hydroxyethyl)-4-methylthiazole <=> ADP + 4-Methyl-5-(2-phosphooxyethyl)thiazole (R04448, EC 2.7.1.50). Catalysed by hydroxyethylthiazole kinase: thiM (HZI73_13765).
(2) New starting compound: 4-Amino-5-hydroxymethyl-2-methylpyrimidine => 4-Amino-2-methyl-5-(phosphooxymethyl)pyrimidine. ATP + 4-Amino-5-hydroxymethyl-2-methylpyrimidine <=> ADP + 4-Amino-2-methyl-5-(phosphooxymethyl)pyrimidine (R03471, EC 2.7.1.49). Catalysed by hydroxymethylpyrimidine/phosphomethylpyrimidine kinase: thiD.
(3) 4-Amino-2-methyl-5-(phosphooxymethyl)pyrimidine => 4-Amino-5-hydroxymethyl-2-methylpyrimidine diphosphate. Reaction R04509 (thiD), as in step 7 of module M00127.
(4) 4-Amino-5-hydroxymethyl-2-methylpyrimidine diphosphate + 4-Methyl-5-(2-phosphooxyethyl)thiazole => Thiamin monophosphate. Reaction R03223. No gene is listed for this step.

Further reactions:
- Thiamin monophosphate => Thiamine. Thiamin monophosphate + H2O <=> Thiamine + Orthophosphate (R02135, EC 3.1.3.1, 3.1.3.100). Catalysed by alkaline phosphatase: HZI73_25835; ribosome biogenesis GTPase / thiamine phosphate phosphatase: rsgA (HZI73_06855), rsgA (HZI73_11780), rsgA (HZI73_17830).
- Thiamine => Thiamin diphosphate. ATP + Thiamine <=> AMP + Thiamin diphosphate (R00619, EC 2.7.6.2). Catalysed by thiamine pyrophosphokinase: HZI73_11790.
- Thiamin diphosphate => Thiamin monophosphate. Thiamin diphosphate + H2O <=> Thiamin monophosphate + Orthophosphate (R00615, EC 3.6.1.15, 3.6.1.-). Catalysed by nucleoside-triphosphatase: HZI73_14910; ribosome biogenesis GTPase / thiamine phosphate phosphatase: rsgA.
- Thiamin diphosphate => Thiamin triphosphate. Thiamin diphosphate + ADP <=> Thiamin triphosphate + AMP (R11319, EC 2.7.4.3). Catalysed by adenylate kinase: HZI73_03980.
- D-Glyceraldehyde 3-phosphate + Pyruvate => 1-Deoxy-D-xylulose 5-phosphate. Pyruvate + D-Glyceraldehyde 3-phosphate <=> 1-Deoxy-D-xylulose 5-phosphate + CO2 (R05636, EC 2.2.1.7). Catalysed by 1-deoxy-D-xylulose-5-phosphate synthase: HZI73_16530.
- [Enzyme]-cysteine + L-Cysteine => [Enzyme]-S-sulfanylcysteine. [Enzyme]-cysteine + L-Cysteine <=> [Enzyme]-S-sulfanylcysteine + L-Alanine (R07460, EC 2.8.1.7). Catalysed by cysteine desulfurase: HZI73_16920, nifS (HZI73_18370).
